MapMan bin: Photosynthesis > photophosphorylation > photosystem II > assembly > assembly factor (HCF136)
Species: Davidia involucrata
Database: MapMan bin assignment (PLAZA 5.0)
Identifier: 1.1.1.3.5
Parent bin: Photosynthesis > photophosphorylation > photosystem II > assembly

Genes assigned to this bin (2):
- Dinv01185
- Dinv11718
